Organism: Salvator merianae. Proteins placed by automatic annotation (unreviewed entries).

Sub-pathway: myo-inositol from D-glucose 6-phosphate
Step 1 of 2: inositol-3-phosphate synthase (EC 5.5.1.4). Genes: ENSSMRG00000022958.1 (A0A8D0ECL3)
  D-glucose 6-phosphate = 1D-myo-inositol 3-phosphate [RHEA:10716]
Step 2 of 2: inositol-phosphate phosphatase (EC 3.1.3.25). Genes: ENSSMRG00000003372.1 (A0A8D0B7I4)
  a myo-inositol phosphate + H2O = myo-inositol + phosphate [RHEA:24056]
Step 2 of 2: inositol-phosphate phosphatase (EC 3.1.3.25); D-galactose 1-phosphate phosphatase (EC 3.1.3.94). Genes: ENSSMRG00000010926.1 (A0A8D0C4H6)
  a myo-inositol phosphate + H2O = myo-inositol + phosphate [RHEA:24056]
  1D-myo-inositol 1-phosphate + H2O = myo-inositol + phosphate [RHEA:27670]
  1D-myo-inositol 4-phosphate + H2O = myo-inositol + phosphate [RHEA:30735]
  alpha-D-glucose 1-phosphate + H2O = D-glucose + phosphate [RHEA:19933]
  1D-myo-inositol 2-phosphate + H2O = myo-inositol + phosphate [RHEA:44152]
  1D-myo-inositol 6-phosphate + H2O = myo-inositol + phosphate [RHEA:44160]
  alpha-D-galactose 1-phosphate + H2O = D-galactose + phosphate [RHEA:29315]
  1D-myo-inositol 3-phosphate + H2O = myo-inositol + phosphate [RHEA:30739]
  1D-myo-inositol 5-phosphate + H2O = myo-inositol + phosphate [RHEA:44156]
  adenosine 2'-phosphate + H2O = adenosine + phosphate [RHEA:37343]
  glycerol 2-phosphate + H2O = glycerol + phosphate [RHEA:13105]
  scyllo-inositol 1-phosphate + H2O = scyllo-inositol + phosphate [RHEA:82131]
  beta-D-fructose 1-phosphate + H2O = D-fructose + phosphate [RHEA:35603]
  D-glucose 6-phosphate + H2O = D-glucose + phosphate [RHEA:16689]

Pathway: myo-inositol biosynthesis (polyol metabolism) in Salvator merianae.
